Pathway: Porphyrin metabolism - Endosymbiont of unidentified scaly snail isolate Monju
KEGG pathway enm00860
Organism: Endosymbiont of unidentified scaly snail isolate Monju (Prokaryotes > Bacteria > other Gammaproteobacteria > unclassified Gammaproteobacteria)
The steps and any description are KEGG's general ones. This genome's genes are matched to them by orthology.
Class: Metabolism > Metabolism of cofactors and vitamins

[Heme biosynthesis, plants and bacteria, glutamate => heme (module M00121, complete in this genome)]
Step 1: L-Glutamate => L-Glutamyl-tRNA(Glu). tRNA(Glu) + L-Glutamate + ATP <=> L-Glutamyl-tRNA(Glu) + Diphosphate + AMP (R05578, EC 6.1.1.17). Catalysed by glutamyl-tRNA synthetase: gltX (EBS_1131).
Step 2: L-Glutamyl-tRNA(Glu) => (S)-4-Amino-5-oxopentanoate. L-Glutamyl-tRNA(Glu) + NADPH + H+ <=> (S)-4-Amino-5-oxopentanoate + tRNA(Glu) + NADP+ (R04109, EC 1.2.1.70). Catalysed by glutamyl-tRNA reductase: hemA (EBS_0158).
Step 3: (S)-4-Amino-5-oxopentanoate => 5-Aminolevulinate. 5-Aminolevulinate <=> (S)-4-Amino-5-oxopentanoate (R02272, EC 5.4.3.8). Catalysed by glutamate-1-semialdehyde 2,1-aminomutase: hemL (EBS_2050).
Step 4: 5-Aminolevulinate => Porphobilinogen. 2 5-Aminolevulinate <=> Porphobilinogen + 2 H2O (R00036, EC 4.2.1.24). Catalysed by porphobilinogen synthase: hemB (EBS_0073).
Step 5: Porphobilinogen => Hydroxymethylbilane. 4 Porphobilinogen + H2O <=> Hydroxymethylbilane + 4 Ammonia (R00084, EC 2.5.1.61). Catalysed by hydroxymethylbilane synthase: hemC (EBS_0098).
Step 6: Hydroxymethylbilane => Uroporphyrinogen III. Hydroxymethylbilane <=> Uroporphyrinogen III + H2O (R03165, EC 4.2.1.75). Catalysed by uroporphyrinogen-III synthase: hemD (EBS_0097).
Step 7: Uroporphyrinogen III => Coproporphyrinogen III. Uroporphyrinogen III <=> Coproporphyrinogen III + 4 CO2 (R03197, EC 4.1.1.37). Catalysed by uroporphyrinogen decarboxylase: hemE (EBS_2348).
Step 8: Coproporphyrinogen III => Protoporphyrinogen IX. Coproporphyrinogen III + Oxygen <=> Protoporphyrinogen IX + 2 CO2 + 2 H2O (R03220, EC 1.3.3.3). Catalysed by coproporphyrinogen III oxidase: hemF (EBS_0102). Alternatively: Coproporphyrinogen III + 2 S-Adenosyl-L-methionine <=> Protoporphyrinogen IX + 2 CO2 + 2 L-Methionine + 2 5'-Deoxyadenosine (R06895, EC 1.3.98.3). Catalysed by oxygen-independent coproporphyrinogen III oxidase: EBS_1039.
Step 9: Protoporphyrinogen IX => Protoporphyrin. Protoporphyrinogen IX + 3 Acceptor <=> Protoporphyrin + 3 Reduced acceptor (R12605, EC 1.3.99.-). Catalysed by protoporphyrinogen IX oxidase: EBS_2044.
Step 10: Protoporphyrin => Heme. Protoporphyrin + Fe2+ <=> Heme + 2 H+ (R00310, EC 4.98.1.1). Catalysed by protoporphyrin/coproporphyrin ferrochelatase: hemH (EBS_1860).

[Siroheme biosynthesis, glutamyl-tRNA => siroheme (module M00846, complete in this genome)]
Step 1: L-Glutamyl-tRNA(Glu) => (S)-4-Amino-5-oxopentanoate. Reaction R04109 (hemA), as in step 2 of module M00121.
Step 2: (S)-4-Amino-5-oxopentanoate => 5-Aminolevulinate. Reaction R02272 (hemL), as in step 3 of module M00121.
Step 3: 5-Aminolevulinate => Porphobilinogen. Reaction R00036 (hemB), as in step 4 of module M00121.
Step 4: Porphobilinogen => Hydroxymethylbilane. Reaction R00084 (hemC), as in step 5 of module M00121.
Step 5: Hydroxymethylbilane => Uroporphyrinogen III. Reaction R03165 (hemD), as in step 6 of module M00121.
Step 6: Uroporphyrinogen III => Precorrin 2. 2 S-Adenosyl-L-methionine + Uroporphyrinogen III <=> 2 S-Adenosyl-L-homocysteine + Precorrin 2 (R03194, EC 2.1.1.107). Catalysed by uroporphyrin-III C-methyltransferase / precorrin-2 dehydrogenase / sirohydrochlorin ferrochelatase: csyG (EBS_0880); uroporphyrin-III C-methyltransferase: cobA (EBS_1580); uroporphyrin-III C-methyltransferase: hemX (EBS_0096).
Step 7: Precorrin 2 => Sirohydrochlorin. Precorrin 2 + NAD+ <=> Sirohydrochlorin + NADH + H+ (R03947, EC 1.3.1.76). Catalysed by uroporphyrin-III C-methyltransferase / precorrin-2 dehydrogenase / sirohydrochlorin ferrochelatase: csyG.
Step 8: Sirohydrochlorin => Siroheme. Siroheme + 2 H+ <=> Fe2+ + Sirohydrochlorin (R02864, EC 4.99.1.4). Catalysed by uroporphyrin-III C-methyltransferase / precorrin-2 dehydrogenase / sirohydrochlorin ferrochelatase: csyG; sirohydrochlorin ferrochelatase: cbiX (EBS_0826).

[Further reactions]
- Cobyrinate => Cob(II)yrinate a,c diamide. Cobyrinate + 2 L-Glutamine + 2 ATP + 2 H2O <=> Cob(II)yrinate a,c diamide + 2 L-Glutamate + 2 ADP + 2 Orthophosphate (R05815, EC 6.3.5.11). Catalysed by cobyrinic acid a,c-diamide synthase: dsrN (EBS_1772).
- Hydrogenobyrinate => Hydrogenobyrinate a,c diamide. Hydrogenobyrinate + 2 L-Glutamine + 2 ATP + 2 H2O <=> Hydrogenobyrinate a,c diamide + 2 Orthophosphate + 2 L-Glutamate + 2 ADP (R05224, EC 6.3.5.9). Catalysed by cobyrinic acid a,c-diamide synthase: dsrN.
- N1-(5-Phospho-alpha-D-ribosyl)-5,6-dimethylbenzimidazole => alpha-Ribazole. N1-(5-Phospho-alpha-D-ribosyl)-5,6-dimethylbenzimidazole + H2O <=> alpha-Ribazole + Orthophosphate (R04594, EC 3.1.3.73). Catalysed by alpha-ribazole phosphatase: EBS_2052.
- Coproporphyrin III => Fe-coproporphyrin III. Fe-coproporphyrin III + 2 H+ <=> Coproporphyrin III + Fe2+ (R11329, EC 4.99.1.9). Catalysed by protoporphyrin/coproporphyrin ferrochelatase: hemH.
- Siroheme => 12,18-Didecarboxysiroheme. Siroheme <=> 12,18-Didecarboxysiroheme + 2 CO2 (R12000, EC 4.1.1.111). Catalysed by siroheme decarboxylase: nirGH (EBS_1576), nirL (EBS_1577), nirD (EBS_1578).
- Uroporphyrinogen I => Coproporphyrinogen I. Uroporphyrinogen I <=> Coproporphyrinogen I + 4 CO2 (R04972, EC 4.1.1.37). Catalysed by uroporphyrinogen decarboxylase: hemE.
- Heme => Heme O. Heme + H2O + trans,trans-Farnesyl diphosphate <=> Heme O + Diphosphate (R07411, EC 2.5.1.141). Catalysed by heme o synthase: cyoE (EBS_0249).
- Dihydro-heme d1 => Heme d1. Dihydro-heme d1 + Acceptor <=> Heme d1 + Reduced acceptor (R12698). Catalysed by dihydro-heme d1 dehydrogenase: EBS_1573.

[Modules complete in this genome]
- Heme biosynthesis, plants and bacteria, glutamate => heme (M00121)
- Siroheme biosynthesis, glutamyl-tRNA => siroheme (M00846)
